# Amino acid metabolism > biosynthesis > glutamate family > glutamate-derived amino acids > arginine > carbamoyl phosphate synthetase heterodimer > large subunit

Organism: Cardamine hirsuta
Source: MapMan bin assignment (PLAZA 5.0)

Genes assigned to this bin (1):
- CARHR029540

Identifier: 4.1.1.1.2.1.1
Parent bin: Amino acid metabolism > biosynthesis > glutamate family > glutamate-derived amino acids > arginine > carbamoyl phosphate synthetase heterodimer
